Organism: Methanosarcina flavescens. Proteins placed by automatic annotation (unreviewed entries).

Sub-pathway: L-valine from pyruvate
Step 1 of 4: acetolactate synthase (EC 2.2.1.6). Genes: ilvN (AOB57_003665, A0A660HQ74), AOB57_003670 (A0A660HQM4)
  2 pyruvate + H(+) = (2S)-2-acetolactate + CO2 [RHEA:25249]
Step 2 of 4: ketol-acid reductoisomerase (NADP(+)) (EC 1.1.1.86); ketol-acid reductoisomerase [NAD(P)(+)] (EC 1.1.1.383); ketol-acid reductoisomerase (NAD(+)) (EC 1.1.1.382). Genes: ilvC (AOB57_003660, A0A660HQ73)
  (2R)-2,3-dihydroxy-3-methylbutanoate + NADP(+) = (2S)-2-acetolactate + NADPH + H(+) [RHEA:22068]
  (2R,3R)-2,3-dihydroxy-3-methylpentanoate + NADP(+) = (S)-2-ethyl-2-hydroxy-3-oxobutanoate + NADPH + H(+) [RHEA:13493]
  (2R)-2,3-dihydroxy-3-methylbutanoate + NAD(+) = (2S)-2-acetolactate + NADH + H(+) [RHEA:30627]
Step 3 of 4: dihydroxy-acid dehydratase (EC 4.2.1.9). Genes: ilvD (AOB57_002480, A0A660HQ12)
  (2R)-2,3-dihydroxy-3-methylbutanoate = 3-methyl-2-oxobutanoate + H2O [RHEA:24809]
  (2R,3R)-2,3-dihydroxy-3-methylpentanoate = (S)-3-methyl-2-oxopentanoate + H2O [RHEA:27694]
Step 4 of 4: branched-chain-amino-acid transaminase (EC 2.6.1.42). Genes: ilvE (AOB57_007235, A0A660HRU0)
  L-leucine + 2-oxoglutarate = 4-methyl-2-oxopentanoate + L-glutamate [RHEA:18321]
  L-isoleucine + 2-oxoglutarate = (S)-3-methyl-2-oxopentanoate + L-glutamate [RHEA:24801]
  L-valine + 2-oxoglutarate = 3-methyl-2-oxobutanoate + L-glutamate [RHEA:24813]

Pathway: L-valine biosynthesis (amino-acid biosynthesis) in Methanosarcina flavescens.
